Heme O biosynthesis in Modestobacter italicus

Class: Porphyrin-containing compound metabolism. Proteins placed by automatic annotation (unreviewed entries).

Sub-pathway: heme O from protoheme
Step 1 of 1: heme o synthase (EC 2.5.1.141). Genes: ctaB (MODMU_3617, I4F064)
  heme b + (2E,6E)-farnesyl diphosphate + H2O = Fe(II)-heme o + diphosphate [RHEA:28070]
